Pathway: TGF-beta signaling pathway - Ischnura elegans (blue-tailed damselfly)
KEGG pathway iel04350
Organism: Ischnura elegans (blue-tailed damselfly) (Eukaryotes > Animals > Insects > other Insecta)
Derived from the reference map by orthology, which does not show that the pathway is active here.
Class: Environmental Information Processing > Signal transduction

Interactions and regulation (reference wiring, genes placed by orthology):
  dpp/LOC124161470 activates tkv/sax.
  tkv/sax activates Mad by phosphorylation.
  tkv/sax binds fra.
  124158144 [INHBB] activates tkv/sax.
  LOC124166088 binds tkv/sax.
  Mad activates Med.
  LOC124158608 inhibits dpp/LOC124161470/LOC124167717.
  LOC124158420 inhibits tkv/sax.
  The complex of Med + Mad induces expression of emc.
  rl inhibits Mad and Smox.
  Smox activates Med.
  LOC124158420 inhibits babo.
  babo activates Smox by phosphorylation.
  Dad inhibits Smox and Mad.
  Dad binds Smurf.
  Smurf inhibits babo.
  Sara dissociates from Smox.
  The complex of Med + Smox activates the complex of Dp + LOC124172825 + LOC124162696.
  The complex of SkpA + Cul1 + Roc1a inhibits Smox.
  Snoo binds the complex of HDAC1 + Sin3A.
  The complex of Snoo + HDAC1 + Sin3A inhibits Med.
  124155506 [TGIF1] inhibits Smox.
  Fs inhibits 124158144 [INHBB].
  124158144 [INHBB] activates put.
  LOC124158420 inhibits sax.
  sax activates Smox by phosphorylation.
  Pp2A-29B group (Pp2A-29B, 124154100 [PPP2C], LOC124157866, LOC124171874) activates S6k by dephosphorylation.

Genes:
  LOC124158608 (124158608): dorsal-ventral patterning protein Sog [K04657]
  Fs (124165620): follistatin-A isoform X1 [K04661]
  LOC124161470 (124161470): bone morphogenetic protein 8A-like [K21283]
  dpp (124157716): protein decapentaplegic [K04662]
  124158144: inhibin beta chain-like [K22687]
  LOC124167717 (124167717): protein 60A-like isoform X1 [K16621]
  124168917: thrombospondin type-1 domain-containing protein 4-like isoform X1 [K23377]
  124168962: ADAMTS-like protein 4 isoform X1 [K23377]
  tkv (124170516): bone morphogenetic protein receptor type-1B [K13578; EC 2.7.11.30]
  sax (124156132): activin receptor type-1 [K04675; EC 2.7.11.30]
  fra (124169663): neogenin isoform X1 [K06766]
  LOC124166088 (124166088): repulsive guidance molecule B-like [K23096]
  babo (124158990): TGF-beta receptor type-1 isoform X1 [K04674; EC 2.7.11.30]
  put (124161721): activin receptor type-2A isoform X1 [K13596; EC 2.7.11.30]
  LOC124158420 (124158420): uncharacterized protein LOC124158420 [K10162]
  Mad (124157409): protein mothers against dpp [K04676]
  Smox (124168651): mothers against decapentaplegic homolog 3 [K23605]
  Med (124163378): mothers against decapentaplegic homolog 4 isoform X1 [K04501]
  Dad (124164799): mothers against decapentaplegic homolog 7 [K04677]
  Smurf (124159667): E3 ubiquitin-protein ligase SMURF1-like isoform X1 [K04678; EC 2.3.2.26]
  Sara (124167323): zinc finger FYVE domain-containing protein 9 isoform X1 [K04679]
  Roc1a (124161943): RING-box protein 1A [K03868; EC 2.3.2.32]
  Cul1 (124166114): cullin-1 [K03347]
  SkpA (124162102): S-phase kinase-associated protein 1 [K03094]
  rl (124159264): mitogen-activated protein kinase 1 [K04371; EC 2.7.11.24]
  124171823: ras-like GTP-binding protein Rho1 isoform X1 [K04513]
  124160586: ras-like GTP-binding protein Rho1 [K04513]
  Pp2A-29B (124158050): serine/threonine-protein phosphatase 2A 65 kDa regulatory subunit A alpha isoform [K03456]
  124154100: serine/threonine-protein phosphatase 2A catalytic subunit alpha isoform-like [K04382; EC 3.1.3.16]
  LOC124157866 (124157866): serine/threonine-protein phosphatase 2A catalytic subunit beta isoform-like [K04382; EC 3.1.3.16]
  LOC124171874 (124171874): serine/threonine-protein phosphatase 2A catalytic subunit beta isoform [K04382; EC 3.1.3.16]
  S6k (124158966): ribosomal protein S6 kinase beta-1 [K04688; EC 2.7.11.1]
  emc (124164560): protein extra-macrochaetae [K17696]
  LOC124162696 (124162696): retinoblastoma-like protein 1 isoform X1 [K04681]
  LOC124172825 (124172825): transcription factor E2F4-like isoform X1 [K04682]
  Dp (124167868): transcription factor Dp-1 isoform X1 [K04683]
  nej (124162015): histone acetyltransferase p300-like isoform X1 [K04498; EC 2.3.1.48]
  Snoo (124171831): ski oncogene-like isoform X1 [K26503]
  Sin3A (124166102): paired amphipathic helix protein Sin3a [K11644]
  HDAC1 (124163907): histone deacetylase HDAC1 [K06067; EC 3.5.1.98]
  124155506: homeobox protein PKNOX2-like [K19383]
